A KEGG organism pathway
Organism: Enterobacter adelaidei (Prokaryotes > Bacteria > Enterobacteria > Enterobacter)
Derived from the reference map by orthology, which does not show that the pathway is active here.
Only part of this genome's gene assignments is listed here.

[Reactions]
  L-Leucine <=> 4-Methyl-2-oxopentanoate. L-Leucine + 2-Oxoglutarate <=> 4-Methyl-2-oxopentanoate + L-Glutamate (R01090, EC 2.6.1.42). Catalysed by branched-chain amino acid aminotransferase: ilvE (AAHF05_21675).
  Enzyme N6-(dihydrolipoyl)lysine => Enzyme N6-(lipoyl)lysine. Enzyme N6-(dihydrolipoyl)lysine + NAD+ <=> Enzyme N6-(lipoyl)lysine + NADH + H+ (R07618, EC 1.8.1.4). Catalysed by dihydrolipoyl dehydrogenase: lpdA (AAHF05_03710).
  2-Methylbut-2-enoyl-CoA => (2S,3S)-3-Hydroxy-2-methylbutanoyl-CoA. (2S,3S)-3-Hydroxy-2-methylbutanoyl-CoA <=> 2-Methylbut-2-enoyl-CoA + H2O (R04204, EC 4.2.1.17). Catalysed by enoyl-CoA hydratase: paaF (AAHF05_10355); 3-hydroxyacyl-CoA dehydrogenase / enoyl-CoA hydratase / 3-hydroxybutyryl-CoA epimerase: fadJ (AAHF05_15580); 3-hydroxyacyl-CoA dehydrogenase / enoyl-CoA hydratase / 3-hydroxybutyryl-CoA epimerase / enoyl-CoA isomerase: fadB (AAHF05_21340).
  (2S,3S)-3-Hydroxy-2-methylbutanoyl-CoA <=> 2-Methylacetoacetyl-CoA. (2S,3S)-3-Hydroxy-2-methylbutanoyl-CoA + NAD+ <=> 2-Methylacetoacetyl-CoA + NADH + H+ (R04203, EC 1.1.1.35). Catalysed by 3-hydroxyacyl-CoA dehydrogenase / enoyl-CoA hydratase / 3-hydroxybutyryl-CoA epimerase: fadJ; 3-hydroxyacyl-CoA dehydrogenase / enoyl-CoA hydratase / 3-hydroxybutyryl-CoA epimerase / enoyl-CoA isomerase: fadB.
  2-Methylacetoacetyl-CoA => Propanoyl-CoA + Acetyl-CoA. Propanoyl-CoA + Acetyl-CoA <=> CoA + 2-Methylacetoacetyl-CoA (R00927, EC 2.3.1.16). Catalysed by acetyl-CoA acyltransferase: fadI (AAHF05_15585), fadA (AAHF05_21345).
  Acetyl-CoA <=> Acetoacetyl-CoA. 2 Acetyl-CoA <=> CoA + Acetoacetyl-CoA (R00238, EC 2.3.1.16, 2.3.1.9). Catalysed by acetyl-CoA C-acetyltransferase: AAHF05_09270, AAHF05_18360; acetyl-CoA acyltransferase: fadI, fadA.
  2-Methylprop-2-enoyl-CoA => (S)-3-Hydroxyisobutyryl-CoA. 2-Methylprop-2-enoyl-CoA + H2O <=> (S)-3-Hydroxyisobutyryl-CoA (R04224, EC 4.2.1.17). Catalysed by enoyl-CoA hydratase: paaF; 3-hydroxyacyl-CoA dehydrogenase / enoyl-CoA hydratase / 3-hydroxybutyryl-CoA epimerase: fadJ; 3-hydroxyacyl-CoA dehydrogenase / enoyl-CoA hydratase / 3-hydroxybutyryl-CoA epimerase / enoyl-CoA isomerase: fadB.
  (S)-Methylmalonate semialdehyde => Methylmalonate. (S)-Methylmalonate semialdehyde + NAD+ + H2O <=> Methylmalonate + NADH + H+ (R03869, EC 1.2.1.3). Catalysed by aldehyde dehydrogenase (NAD+): AAHF05_02690.
  3-Methylcrotonyl-CoA <=> 3-Hydroxyisovaleryl-CoA. 3-Hydroxyisovaleryl-CoA <=> 3-Methylcrotonyl-CoA + H2O (R04137, EC 4.2.1.17). Catalysed by enoyl-CoA hydratase: paaF; 3-hydroxyacyl-CoA dehydrogenase / enoyl-CoA hydratase / 3-hydroxybutyryl-CoA epimerase: fadJ; 3-hydroxyacyl-CoA dehydrogenase / enoyl-CoA hydratase / 3-hydroxybutyryl-CoA epimerase / enoyl-CoA isomerase: fadB.
  Acetoacetate <=> Acetoacetyl-CoA. Succinyl-CoA + Acetoacetate <=> Succinate + Acetoacetyl-CoA (R00410, EC 2.8.3.5). Catalysed by 3-oxoacid CoA-transferase subunit A: AAHF05_09280; 3-oxoacid CoA-transferase subunit B: AAHF05_09275.
  L-Valine <=> 3-Methyl-2-oxobutanoic acid. L-Valine + 2-Oxoglutarate <=> 3-Methyl-2-oxobutanoic acid + L-Glutamate (R01214, EC 2.6.1.42). Catalysed by branched-chain amino acid aminotransferase: ilvE.
  2-Methyl-3-oxopropanoate => Propanoyl-CoA. 2-Methyl-3-oxopropanoate + CoA + NAD+ <=> Propanoyl-CoA + CO2 + NADH + H+ (R00922, EC 1.2.1.27). Catalysed by malonate-semialdehyde dehydrogenase (acetylating) / methylmalonate-semialdehyde dehydrogenase: AAHF05_16545.
  L-Isoleucine <=> (S)-3-Methyl-2-oxopentanoic acid. L-Isoleucine + 2-Oxoglutarate <=> (S)-3-Methyl-2-oxopentanoic acid + L-Glutamate (R02199, EC 2.6.1.42). Catalysed by branched-chain amino acid aminotransferase: ilvE.

This pathway is Valine, leucine and isoleucine degradation - Enterobacter adelaidei.
KEGG pathway eax00280
Class: Metabolism > Amino acid metabolism
